MapMan bin: RNA processing > messenger ribonucleoparticle (mRNP) export > mRNP remodeling > LOS4 helicase-regulatory factor (GLE1)
Species: Prasinoderma coloniale
Database: MapMan bin assignment (PLAZA 5.0)
Identifier: 16.10.3.2
Parent bin: RNA processing > messenger ribonucleoparticle (mRNP) export > mRNP remodeling

Genes assigned to this bin (1):
- PRCOL_00001147
